Tricarboxylic acid cycle in Noviherbaspirillum cavernae

Class: Carbohydrate metabolism. Proteins placed by automatic annotation (unreviewed entries).

Sub-pathway: isocitrate from oxaloacetate
Step 1 of 2: citrate synthase (unknown stereospecificity) (EC 2.3.3.16); citrate (Si)-synthase (EC 2.3.3.1). Genes: gltA (D3870_07435, A0A418X052)
  oxaloacetate + acetyl-CoA + H2O = citrate + CoA + H(+) [RHEA:16845]
Step 1 of 2: citrate synthase (unknown stereospecificity) (EC 2.3.3.16); citrate (Si)-synthase (EC 2.3.3.1); 2-methylcitrate synthase (EC 2.3.3.5). Genes: D3870_05795 (A0A418WZV4)
  oxaloacetate + acetyl-CoA + H2O = citrate + CoA + H(+) [RHEA:16845]
  propanoyl-CoA + oxaloacetate + H2O = (2S,3S)-2-methylcitrate + CoA + H(+) [RHEA:23780]
Step 2 of 2: aconitate hydratase (EC 4.2.1.3). Genes: acnA (D3870_12975, A0A418X2Z4)
  citrate = D-threo-isocitrate [RHEA:10336]
Step 2 of 2: aconitate hydratase (EC 4.2.1.3); 2-methylisocitrate dehydratase (EC 4.2.1.99). Genes: acnA (D3870_07385, A0A418X087)
  citrate = D-threo-isocitrate [RHEA:10336]
  (2S,3R)-3-hydroxybutane-1,2,3-tricarboxylate = 2-methyl-cis-aconitate + H2O [RHEA:17941]

Sub-pathway: succinate from succinyl-CoA (ligase route)
Step 1 of 1: succinate--CoA ligase (ADP-forming) (EC 6.2.1.5); succinate--CoA ligase (GDP-forming) (EC 6.2.1.4). Genes: sucC (D3870_03490, A0A418WYA5), sucD (D3870_03495, A0A418WYB4)
  succinate + ATP + CoA = succinyl-CoA + ADP + phosphate [RHEA:17661]
  GTP + succinate + CoA = succinyl-CoA + GDP + phosphate [RHEA:22120]

Sub-pathway: fumarate from succinate (eukaryal route)
Step 1 of 1: succinate dehydrogenase (EC 1.3.5.1). Genes: D3870_07420 (A0A418X038)
  a quinone + succinate = fumarate + a quinol [RHEA:40523]

Sub-pathway: (S)-malate from fumarate
Step 1 of 1: fumarate hydratase (EC 4.2.1.2). Genes: fumC (D3870_13130, A0A418X351)
  (S)-malate = fumarate + H2O [RHEA:12460]

Not placed at a step:
Other members. Genes: sdhD (D3870_07415, A0A418X074)
